A KEGG organism pathway
Organism: Streptomyces violaceusniger (Prokaryotes > Bacteria > Actinomycetota > Streptomyces)
Genes are placed on KEGG's reference pathway by orthology. The organism may not use every step.

Reaction sequence 1:
1) Chorismate => 3-[(1-Carboxyvinyl)oxy]benzoate. Chorismate <=> 3-[(1-Carboxyvinyl)oxy]benzoate + H2O (R10666, EC 4.2.1.151). Catalysed by chorismate dehydratase: Strvi_0762.
2) 3-[(1-Carboxyvinyl)oxy]benzoate => 6-Amino-6-deoxyfutalosine. S-Adenosyl-L-methionine + 3-[(1-Carboxyvinyl)oxy]benzoate + H2O <=> 6-Amino-6-deoxyfutalosine + L-Methionine + HCO3- (R10667, EC 2.5.1.120). Catalysed by aminodeoxyfutalosine synthase: Strvi_0750.
3) 6-Amino-6-deoxyfutalosine => Futalosine. 6-Amino-6-deoxyfutalosine + H2O <=> Futalosine + Ammonia (R10695, EC 3.5.4.40). Catalysed by aminodeoxyfutalosine deaminase: Strvi_1999.
4) Futalosine => Dehypoxanthine futalosine. Futalosine + H2O <=> Dehypoxanthine futalosine + Hypoxanthine (R08587, EC 3.2.2.26). Catalysed by futalosine hydrolase: Strvi_8732.
5) Dehypoxanthine futalosine => Cyclic dehypoxanthine futalosine. Dehypoxanthine futalosine + S-Adenosyl-L-methionine <=> Cyclic dehypoxanthine futalosine + 5'-Deoxyadenosine + L-Methionine (R08588, EC 1.21.98.1). Catalysed by cyclic dehypoxanthinyl futalosine synthase: Strvi_0764.
6) Cyclic dehypoxanthine futalosine => 1,4-Dihydroxy-6-naphthoate. Cyclic dehypoxanthine futalosine <=> 1,4-Dihydroxy-6-naphthoate + Glycerone (R08589, EC 4.1.99.29). Catalysed by 5,8-dihydroxy-2-naphthoate synthase: Strvi_8733.

Reaction sequence 2 (genes listed for only part of it):
1) Chorismate <=> 4-Hydroxybenzoate. Reaction R01302. No gene is listed for this step.
2) 4-Hydroxybenzoate + all-trans-Polyprenyl diphosphate => 4-Hydroxy-3-polyprenylbenzoate. all-trans-Polyprenyl diphosphate + 4-Hydroxybenzoate <=> 4-Hydroxy-3-polyprenylbenzoate + Diphosphate (R05000, EC 2.5.1.39). Catalysed by 4-hydroxybenzoate polyprenyltransferase: Strvi_0746.
3) 4-Hydroxy-3-polyprenylbenzoate => 2-Polyprenylphenol. 2-Polyprenylphenol + CO2 <=> 4-Hydroxy-3-polyprenylbenzoate (R04985, EC 4.1.1.98). Catalysed by 4-hydroxy-3-polyprenylbenzoate decarboxylase: Strvi_0745; flavin prenyltransferase: Strvi_0747, Strvi_5031.
4) 2-Polyprenylphenol => 2-Polyprenyl-6-hydroxyphenol. Reaction R08768. No gene is listed for this step.
5) 2-Polyprenyl-6-hydroxyphenol => 2-Polyprenyl-6-methoxyphenol. 2-Polyprenyl-6-hydroxyphenol + S-Adenosyl-L-methionine <=> 2-Polyprenyl-6-methoxyphenol + S-Adenosyl-L-homocysteine (R08769, EC 2.1.1.222). Catalysed by 2-polyprenyl-6-hydroxyphenyl methylase / 3-demethylubiquinone-9 3-methyltransferase: Strvi_3628.
6) 2-Polyprenyl-6-methoxyphenol => 2-Methoxy-6-all-trans-polyprenyl-1,4-benzoquinol. Reaction R12658. No gene is listed for this step.
7) 2-Methoxy-6-all-trans-polyprenyl-1,4-benzoquinol => 5-Methoxy-2-methyl-3-(all-trans-polyprenyl)benzene-1,4-diol. S-Adenosyl-L-methionine + 2-Methoxy-6-all-trans-polyprenyl-1,4-benzoquinol <=> S-Adenosyl-L-homocysteine + 5-Methoxy-2-methyl-3-(all-trans-polyprenyl)benzene-1,4-diol (R09737, EC 2.1.1.201). Catalysed by demethylmenaquinone methyltransferase / 2-methoxy-6-polyprenyl-1,4-benzoquinol methylase: Strvi_0766.
8) 5-Methoxy-2-methyl-3-(all-trans-polyprenyl)benzene-1,4-diol => 3-Demethylubiquinol. Reaction R12067. No gene is listed for this step.
9) 3-Demethylubiquinol => Ubiquinol. S-Adenosyl-L-methionine + 3-Demethylubiquinol <=> S-Adenosyl-L-homocysteine + Ubiquinol (R12657, EC 2.1.1.64). Catalysed by 2-polyprenyl-6-hydroxyphenyl methylase / 3-demethylubiquinone-9 3-methyltransferase: Strvi_3628.

Further reactions:
  Demethylmenaquinol => Menaquinol. Demethylmenaquinol + S-Adenosyl-L-methionine <=> Menaquinol + S-Adenosyl-L-homocysteine (R09736, EC 2.1.1.163). Catalysed by demethylmenaquinone methyltransferase / 2-methoxy-6-polyprenyl-1,4-benzoquinol methylase: Strvi_0766.
  Phylloquinone => Phylloquinol. Phylloquinone + NADH + H+ <=> Phylloquinol + NAD+ (R03816, EC 1.6.5.2). Catalysed by NAD(P)H dehydrogenase (quinone): Strvi_0619; NAD(P)H dehydrogenase (quinone): Strvi_4843, Strvi_6796; NAD(P)H dehydrogenase (quinone): Strvi_0801, Strvi_6452, Strvi_7569, Strvi_2420.
  Menaquinone => Menaquinol. Menaquinone + H+ + NADH <=> Menaquinol + NAD+ (R02964, EC 1.6.5.2). Catalysed by NAD(P)H dehydrogenase (quinone): Strvi_0619; NAD(P)H dehydrogenase (quinone): Strvi_4843, Strvi_6796; NAD(P)H dehydrogenase (quinone): Strvi_0801, Strvi_6452, Strvi_7569, Strvi_2420.
  3-(4-Hydroxyphenyl)pyruvate => Homogentisate. 3-(4-Hydroxyphenyl)pyruvate + Oxygen <=> Homogentisate + CO2 (R02521, EC 1.13.11.27). Catalysed by 4-hydroxyphenylpyruvate dioxygenase: Strvi_8281.
  2-Polyprenyl-6-methoxy-1,4-benzoquinone + S-Adenosyl-L-methionine <=> 2-Polyprenyl-3-methyl-6-methoxy-1,4-benzoquinone + S-Adenosyl-L-homocysteine (R08774). Catalysed by demethylmenaquinone methyltransferase / 2-methoxy-6-polyprenyl-1,4-benzoquinol methylase: Strvi_0766.

This pathway is Ubiquinone and other terpenoid-quinone biosynthesis - Streptomyces violaceusniger.
KEGG pathway svl00130
Class: Metabolism > Metabolism of cofactors and vitamins

Ubiquinone (UQ), also called coenzyme Q, and plastoquinone (PQ) are electron carriers in oxidative phosphorylation and photosynthesis, respectively. The quinoid nucleus of ubiquinone is derived from the shikimate pathway; 4-hydroxybenzoate is directly formed from chorismate in bacteria, while it can be formed from either chorismate or tyrosine in yeast. The following biosynthesis of terpenoid moiety involves reactions of prenylation, decarboxylation, and three hydroxylations alternating with three methylations. The order of these reactions are somewhat different between bacteria and yeast. Phylloquinone (vitamin K1), menaquinone (vitamin K2), and tocopherol (vitamin E) are fat-soluble vitamins. Phylloquinone is a compound present in all photosynthetic plants serving as a cofactor for photosystem I-mediated electron transport. Menaquinone is an obligatory component of the electron-transfer pathway in bacteria.

Modules complete in this genome:
  Menaquinone biosynthesis, futalosine pathway (M00930)
